Organism: Thermanaerothrix daxensis. Proteins placed by automatic annotation (unreviewed entries).

Member: fructose-bisphosphatase (EC 3.1.3.11); fructose-bisphosphate aldolase (EC 4.1.2.13). Genes: fbp (SE15_08895, A0A0P6XG78)
  beta-D-fructose 1,6-bisphosphate + H2O = beta-D-fructose 6-phosphate + phosphate [RHEA:11064]
  beta-D-fructose 1,6-bisphosphate = D-glyceraldehyde 3-phosphate + dihydroxyacetone phosphate [RHEA:14729]
Member: triose-phosphate isomerase (EC 5.3.1.1). Genes: tpiA (SE15_11005, A0A0P6XV15)
  D-glyceraldehyde 3-phosphate = dihydroxyacetone phosphate [RHEA:18585]
Member: phosphoenolpyruvate carboxykinase (ATP) (EC 4.1.1.49). Genes: pckA (SE15_07430, A0A0N8GQC3)
  oxaloacetate + ATP = phosphoenolpyruvate + ADP + CO2 [RHEA:18617]

Pathway: gluconeogenesis (carbohydrate biosynthesis) in Thermanaerothrix daxensis.
